Organism: Pan troglodytes

Ligands in cell-cell communication lists:
DLL1: listed by ConnectomeDB2025; inferred from the human pair; PMID 11006133, 12482954, 18182388
DLL4: listed by ConnectomeDB2025; inferred from the human pair; PMID 18182388
EGFL7: listed by ConnectomeDB2025; inferred from the human pair; PMID 19503073
JAG1: listed by ConnectomeDB2025; inferred from the human pair; PMID 11006133, 12482954, 14714274, 18182388, 19147503
JAG2: listed by ConnectomeDB2025; inferred from the human pair; PMID 11006133, 18182388

Receptor: NOTCH3